# Caprolactam degradation - Pseudomonas entomophila
KEGG pathway pen00930
Organism: Pseudomonas entomophila (Prokaryotes > Bacteria > other Gammaproteobacteria > Pseudomonas)
Derived from the reference map by orthology, which does not show that the pathway is active here.
Class: Metabolism > Xenobiotics biodegradation and metabolism

## Reactions
5-Carboxy-2-pentenoyl-CoA => (3S)-3-Hydroxyadipyl-CoA. 5-Carboxy-2-pentenoyl-CoA + H2O <=> (3S)-3-Hydroxyadipyl-CoA (R06942, EC 4.2.1.17). Catalysed by enoyl-CoA hydratase: phaA (PSEEN2791), fadB1x (PSEEN3545); 3-hydroxyacyl-CoA dehydrogenase / enoyl-CoA hydratase / 3-hydroxybutyryl-CoA epimerase / enoyl-CoA isomerase: fadB (PSEEN3728).
(3S)-3-Hydroxyadipyl-CoA => 3-Oxoadipyl-CoA. (3S)-3-Hydroxyadipyl-CoA + NAD+ <=> 3-Oxoadipyl-CoA + NADH + H+ (R06941, EC 1.1.1.35). Catalysed by 3-hydroxyacyl-CoA dehydrogenase / enoyl-CoA hydratase / 3-hydroxybutyryl-CoA epimerase / enoyl-CoA isomerase: fadB.
